Organism: Ploceus nigricollis. Proteins placed by automatic annotation (unreviewed entries).

Member: 3-hydroxyacyl-[acyl-carrier-protein] dehydratase (EC 4.2.1.59); 3-oxoacyl-[acyl-carrier-protein] reductase (EC 1.1.1.100); beta-ketoacyl-[acyl-carrier-protein] synthase I (EC 2.3.1.41); [acyl-carrier-protein] S-malonyltransferase (EC 2.3.1.39); enoyl-[acyl-carrier-protein] reductase (NADPH, Re-specific) (EC 1.3.1.39); enoyl-[acyl-carrier-protein] reductase (EC 1.3.1.104); oleoyl-[acyl-carrier-protein] hydrolase (EC 3.1.2.14); [acyl-carrier-protein] S-acetyltransferase (EC 2.3.1.38). Genes: Fasn (PLONIG_R14687, A0A7L0Y6P8)
  a (3R)-hydroxyacyl-[ACP] = a (2E)-enoyl-[ACP] + H2O [RHEA:13097]
  (3R)-hydroxydecanoyl-[ACP] = (2E)-decenoyl-[ACP] + H2O [RHEA:41860]
  a (3R)-hydroxyacyl-[ACP] + NADP(+) = a 3-oxoacyl-[ACP] + NADPH + H(+) [RHEA:17397]
  a fatty acyl-[ACP] + malonyl-[ACP] + H(+) = a 3-oxoacyl-[ACP] + holo-[ACP] + CO2 [RHEA:22836]
  holo-[ACP] + malonyl-CoA = malonyl-[ACP] + CoA [RHEA:41792]
  octanoyl-[ACP] + malonyl-[ACP] + H(+) = 3-oxodecanoyl-[ACP] + holo-[ACP] + CO2 [RHEA:41852]
  tetradecanoyl-[ACP] + malonyl-[ACP] + H(+) = 3-oxohexadecanoyl-[ACP] + holo-[ACP] + CO2 [RHEA:41900]
  dodecanoyl-[ACP] + malonyl-[ACP] + H(+) = 3-oxotetradecanoyl-[ACP] + holo-[ACP] + CO2 [RHEA:41884]
  hexanoyl-[ACP] + malonyl-[ACP] + H(+) = 3-oxooctanoyl-[ACP] + holo-[ACP] + CO2 [RHEA:41836]
  decanoyl-[ACP] + malonyl-[ACP] + H(+) = 3-oxododecanoyl-[ACP] + holo-[ACP] + CO2 [RHEA:41868]
  butanoyl-[ACP] + malonyl-[ACP] + H(+) = 3-oxohexanoyl-[ACP] + holo-[ACP] + CO2 [RHEA:41820]
  a 2,3-saturated acyl-[ACP] + NADP(+) = a (2E)-enoyl-[ACP] + NADPH + H(+) [RHEA:22564]
  (3R)-hydroxyhexadecanoyl-[ACP] = (2E)-hexadecenoyl-[ACP] + H2O [RHEA:41908]
  3-oxobutanoyl-[ACP] + NADPH + H(+) = (3R)-hydroxybutanoyl-[ACP] + NADP(+) [RHEA:41804]
  (2E)-butenoyl-[ACP] + NADPH + H(+) = butanoyl-[ACP] + NADP(+) [RHEA:41812]
  (3R)-hydroxyhexanoyl-[ACP] = (2E)-hexenoyl-[ACP] + H2O [RHEA:41828]
  3-oxodecanoyl-[ACP] + NADPH + H(+) = (3R)-hydroxydecanoyl-[ACP] + NADP(+) [RHEA:41856]
  3-oxohexadecanoyl-[ACP] + NADPH + H(+) = (3R)-hydroxyhexadecanoyl-[ACP] + NADP(+) [RHEA:41904]
  (3R)-hydroxybutanoyl-[ACP] = (2E)-butenoyl-[ACP] + H2O [RHEA:41808]
  (3R)-hydroxydodecanoyl-[ACP] = (2E)-dodecenoyl-[ACP] + H2O [RHEA:41876]
  (3R)-hydroxyoctanoyl-[ACP] = (2E)-octenoyl-[ACP] + H2O [RHEA:41844]
  (3R)-hydroxytetradecanoyl-[ACP] = (2E)-tetradecenoyl-[ACP] + H2O [RHEA:41892]
  3-oxohexanoyl-[ACP] + NADPH + H(+) = (3R)-hydroxyhexanoyl-[ACP] + NADP(+) [RHEA:41824]
  hexadecanoyl-[ACP] + malonyl-[ACP] + H(+) = 3-oxooctadecanoyl-[ACP] + holo-[ACP] + CO2 [RHEA:41916]
  3-oxooctanoyl-[ACP] + NADPH + H(+) = (3R)-hydroxyoctanoyl-[ACP] + NADP(+) [RHEA:41840]
  (2E)-octenoyl-[ACP] + NADPH + H(+) = octanoyl-[ACP] + NADP(+) [RHEA:41848]
  (3R)-hydroxyoctadecanoyl-[ACP] = (2E)-octadecenoyl-[ACP] + H2O [RHEA:41924]
  (2E)-octadecenoyl-[ACP] + NADPH + H(+) = octadecanoyl-[ACP] + NADP(+) [RHEA:41928]
  3-oxododecanoyl-[ACP] + NADPH + H(+) = (3R)-hydroxydodecanoyl-[ACP] + NADP(+) [RHEA:41872]
  (2E)-tetradecenoyl-[ACP] + NADPH + H(+) = tetradecanoyl-[ACP] + NADP(+) [RHEA:41896]
  hexadecanoyl-[ACP] + H2O = hexadecanoate + holo-[ACP] + H(+) [RHEA:41932]
  acetyl-[ACP] + malonyl-[ACP] + H(+) = 3-oxobutanoyl-[ACP] + holo-[ACP] + CO2 [RHEA:41800]
  3-oxotetradecanoyl-[ACP] + NADPH + H(+) = (3R)-hydroxytetradecanoyl-[ACP] + NADP(+) [RHEA:41888]
  3-oxooctadecanoyl-[ACP] + NADPH + H(+) = (3R)-hydroxyoctadecanoyl-[ACP] + NADP(+) [RHEA:41920]
  tetradecanoyl-[ACP] + H2O = tetradecanoate + holo-[ACP] + H(+) [RHEA:30123]
  (2E)-decenoyl-[ACP] + NADPH + H(+) = decanoyl-[ACP] + NADP(+) [RHEA:41864]
  (2E)-dodecenoyl-[ACP] + NADPH + H(+) = dodecanoyl-[ACP] + NADP(+) [RHEA:41880]
  (2E)-hexenoyl-[ACP] + NADPH + H(+) = hexanoyl-[ACP] + NADP(+) [RHEA:41832]
  (2E)-hexadecenoyl-[ACP] + NADPH + H(+) = hexadecanoyl-[ACP] + NADP(+) [RHEA:41912]
  holo-[ACP] + acetyl-CoA = acetyl-[ACP] + CoA [RHEA:41788]
Member: [acyl-carrier-protein] S-malonyltransferase (EC 2.3.1.39). Genes: Mcat (PLONIG_R09788, A0A7L0Z388), Dep5 (PLONIG_R14670, A0A7L0Z9K3)
  holo-[ACP] + malonyl-CoA = malonyl-[ACP] + CoA [RHEA:41792]
Member: very-long-chain (3R)-3-hydroxyacyl-CoA dehydratase (EC 4.2.1.134). Genes: Hacd2 (PLONIG_R12274, A0A7L0Y8C8), Hacd1 (PLONIG_R14209, A0A7L0YDE6), Hacd3 (PLONIG_R04495, A0A7L0YED8), Hacd4 (PLONIG_R08243, A0A7L0YKU6)
  a very-long-chain (3R)-3-hydroxyacyl-CoA = a very-long-chain (2E)-enoyl-CoA + H2O [RHEA:45812]
  (3R)-hydroxyhexadecanoyl-CoA = (2E)-hexadecenoyl-CoA + H2O [RHEA:39159]

Pathway: fatty acid biosynthesis (lipid metabolism) in Ploceus nigricollis.
